1,6-anhydro-N-acetylmuramate degradation in Paenibacillus swuensis

Class: Amino-sugar metabolism. Proteins placed by automatic annotation (unreviewed entries).

Member: anhydro-N-acetylmuramic acid kinase (EC 2.7.1.170). Genes: anmK (SY83_20080, A0A172TQ80)
  1,6-anhydro-N-acetyl-beta-muramate + ATP + H2O = N-acetyl-D-muramate 6-phosphate + ADP + H(+) [RHEA:24952]
